Secondary metabolism > phenolics > flavonoid biosynthesis > polyketide/acetate pathway > enoyl-CoA hydratase (ECH)
Fragaria vesca, MapMan bin assignment (PLAZA 5.0)

Identifier: 9.2.2.1.1
Parent bin: Secondary metabolism > phenolics > flavonoid biosynthesis > polyketide/acetate pathway

Genes assigned to this bin (1):
- FvH4_6g38591
